Regulon: L484_026360 targets
Species: Morus notabilis
Database: PlantRegMap
Method: promoter motif matches that lie in conserved elements or pass the FunTFBS conservation filter

Targets with a functional binding site (FunTFBS) (8):
L484_009457, Probable, L484_001642, L484_026155, L484_012310, L484_027997, L484_003176, L484_023461

Targets with a motif in a conserved element (114):
L484_001048, L484_026729, L484_002145, L484_017252, L484_022370, L484_008275, L484_007903, L484_026689, L484_015153, L484_014370, L484_025678, L484_013501, L484_008423, L484_013070, hypothetical, L484_001749, L484_020138, L484_019956, L484_021193, L484_010899, L484_024951, L484_024117, L484_007904, L484_019833, L484_022360,
L484_006250, L484_011549, L484_024595, L484_008688, L484_007205, L484_015289, L484_024405, L484_022691, L484_025778, L484_013059, L484_005428, L484_016166, L484_021830, L484_007498, L484_019944, L484_012823, L484_014366, L484_006467, L484_013220, L484_008101, L484_027538, L484_007221, L484_019338, L484_022080, L484_002129,
L484_012928, L484_002195, L484_004449, L484_023572, L484_027022, L484_001993, L484_021939, L484_023296, L484_014760, L484_027009, L484_009572, L484_019402, L484_006987, L484_010646, L484_013522, L484_016759, L484_026910, L484_020488, L484_013149, L484_014860, L484_019866, L484_007645, L484_007330, L484_004463, L484_002860,
L484_020469, L484_024864, L484_015728, L484_024733, L484_020405, L484_026930, L484_006427, L484_020156, L484_005743, L484_001475, L484_018759, L484_025679, L484_025322, L484_003295, L484_027415, L484_002774, L484_023376, L484_022015, L484_006145, L484_011232, L484_014331, L484_007581, L484_027491, L484_014230, L484_003345,
L484_023799, L484_024380, L484_022889, L484_007276, L484_005919, L484_010294, L484_008518, L484_003352, L484_015737, L484_009732, L484_011742, L484_006118, L484_012959, L484_024397
